# Aldosterone synthesis and secretion - Suncus etruscus (white-toothed pygmy shrew)
KEGG pathway setr04925
Organism: Suncus etruscus (white-toothed pygmy shrew) (Eukaryotes > Animals > Mammals > Eulipotyphla)
Derived from the reference map by orthology, which does not show that the pathway is active here.
Class: Organismal Systems > Endocrine system

[Interactions and regulation (reference wiring, genes placed by orthology)]
AGT activates AGTR1.
AGTR1 activates GNA11/126003511 [GNAQ].
GNA11/126003511 [GNAQ] activates PLCB1 group (PLCB1, PLCB3, PLCB4, PLCB2).
PLCB1 group activates D-myo-Inositol 1,4,5-trisphosphate and Diacylglycerol.
PLCB1 group indirectly inhibits KCNK3/KCNK9.
D-myo-Inositol 1,4,5-trisphosphate activates ITPR1/ITPR2/ITPR3.
Diacylglycerol activates PRKCA group (PRKCA, PRKCB, PRKCG, PRKCE).
PRKCA group acts indirectly on PRKD1/PRKD3/PRKD2 (phosphorylation).
PRKD1/PRKD3/PRKD2 activates the complex of ATF1 + CREB1 group (CREB1, ATF2, ATF4, CREB3, CREB3L2, CREB3L1, CREB3L4, CREB3L3, CREB5, ATF6B, 126006901 [ATF2]) by phosphorylation.
Calcium cation activates CALM1 group (CALM1, CALML4, CALM2, CALM3, 126001307 [CALM], 126013297 [CALM], 126013298 [CALM], 126031280 [CALM]).
CALM1 group activates CAMK1 group (CAMK1, CAMK1G, CAMK1D, CAMK2A, CAMK2D, CAMK2G, CAMK2B, CAMK4, 126029708 [CAMK1]).
CAMK1 group activates the complex of ATF1 + CREB1 group by phosphorylation.
NR4A2 induces expression of STAR.
NR4A1 induces expression of STAR.
CREB1 group induces expression of STAR.
POMC is linked to MC2R (relation type not given).
MC2R activates GNAS/126013337 [GNAS].
GNAS/126013337 [GNAS] activates ADCY1 group (ADCY1, ADCY2, ADCY3, ADCY4, ADCY5, ADCY6, ADCY7, ADCY8, ADCY9).
ADCY1 group activates 3',5'-Cyclic AMP.
3',5'-Cyclic AMP activates PRKACB/PRKACA.
PRKACB/PRKACA activates the complex of ATF1 + CREB1 group by phosphorylation.
NPPA activates NPR1.
NPR1 activates 3',5'-Cyclic GMP.
3',5'-Cyclic GMP activates PDE2A.

[Genes]
125997493: 3 beta-hydroxysteroid dehydrogenase/Delta 5-->4-isomerase-like [K00070; EC 1.1.1.145, 5.3.3.1]
126015060: cholesterol side-chain cleavage enzyme, mitochondrial [K00498; EC 1.14.15.6]
125995792: steroid 21-hydroxylase [K00513; EC 1.14.14.16]
ATP1A1 (125997466): sodium/potassium-transporting ATPase subunit alpha-1 [K01539; EC 7.2.2.13]
126013955: sodium/potassium-transporting ATPase subunit alpha-2 [K01539; EC 7.2.2.13]
126014313: sodium/potassium-transporting ATPase subunit alpha-2-like [K01539; EC 7.2.2.13]
ATP1A3 (126028103): sodium/potassium-transporting ATPase subunit alpha-3 [K01539; EC 7.2.2.13]
ATP1B2 (125998024): sodium/potassium-transporting ATPase subunit beta-2 [K01540]
ATP1B4 (125999530): protein ATP1B4 isoform X1 [K01540]
ATP1B1 (126013460): sodium/potassium-transporting ATPase subunit beta-1 [K01540]
ATP1B3 (126025554): sodium/potassium-transporting ATPase subunit beta-3 [K01540]
126001307: calmodulin-1-like [K02183]
CALM1 (126003621): calmodulin-1 [K02183]
126013297: calmodulin-like protein 3 [K02183]
126013298: calmodulin-4-like [K02183]
CALML4 (126015982): calmodulin-like protein 4 [K02183]
CALM2 (126023953): calmodulin-2 [K02183]
CALM3 (126028268): calmodulin-3 [K02183]
126031280: calmodulin-1-like [K02183]
PRKCA (126017297): protein kinase C alpha type [K02677; EC 2.7.11.13]
AGTR1 (126025545): type-1 angiotensin II receptor [K04166]
MC2R (126004475): adrenocorticotropic hormone receptor [K04200]
PRKACB (126005939): cAMP-dependent protein kinase catalytic subunit beta isoform X1 [K04345; EC 2.7.11.11]
PRKACA (126030328): cAMP-dependent protein kinase catalytic subunit alpha [K04345; EC 2.7.11.11]
ATF4 (126006324): cyclic AMP-dependent transcription factor ATF-4 [K04374]
126006901: cyclic AMP-dependent transcription factor ATF-2 [K04450]
ATF2 (126009077): cyclic AMP-dependent transcription factor ATF-2 isoform X1 [K04450]
NR4A1 (126022480): nuclear receptor subfamily 4 group A member 1 [K04465]
CAMK2A (126006428): calcium/calmodulin-dependent protein kinase type II subunit alpha isoform X1 [K04515; EC 2.7.11.17]
CAMK2D (126027880): calcium/calmodulin-dependent protein kinase type II subunit delta isoform X1 [K04515; EC 2.7.11.17]
CAMK2G (126030871): calcium/calmodulin-dependent protein kinase type II subunit gamma isoform X1 [K04515; EC 2.7.11.17]
CAMK2B (126031368): calcium/calmodulin-dependent protein kinase type II subunit beta isoform X1 [K04515; EC 2.7.11.17]
GNAS (126013317): LOW QUALITY PROTEIN: guanine nucleotide-binding protein G(s) subunit alpha [K04632]
126013337: neuroendocrine secretory protein 55-like [K04632]
126003511: guanine nucleotide-binding protein G(q) subunit alpha [K04634]
GNA11 (126030452): guanine nucleotide-binding protein subunit alpha-11 [K04635]
CACNA1C (126022196): voltage-dependent L-type calcium channel subunit alpha-1C [K04850]
CACNA1D (126013230): LOW QUALITY PROTEIN: voltage-dependent L-type calcium channel subunit alpha-1D [K04851]
CACNA1F (125999147): LOW QUALITY PROTEIN: voltage-dependent L-type calcium channel subunit alpha-1F [K04853]
CACNA1G (126008536): voltage-dependent T-type calcium channel subunit alpha-1G isoform X1 [K04854]
CACNA1H (126000814): voltage-dependent T-type calcium channel subunit alpha-1H [K04855]
CACNA1I (126006357): LOW QUALITY PROTEIN: voltage-dependent T-type calcium channel subunit alpha-1I [K04856]
CACNA1S (126004344): voltage-dependent L-type calcium channel subunit alpha-1S [K04857]
KCNK3 (126024037): potassium channel subfamily K member 3 isoform X1 [K04914]
KCNK9 (126009507): potassium channel subfamily K member 9 [K04919]
ITPR1 (125998103): inositol 1,4,5-trisphosphate receptor type 1 isoform X1 [K04958]
ITPR2 (126022840): LOW QUALITY PROTEIN: inositol 1,4,5-trisphosphate receptor type 2 [K04959]
ITPR3 (125996360): inositol 1,4,5-trisphosphate receptor type 3 [K04960]
KCNJ5 (126015697): G protein-activated inward rectifier potassium channel 4 [K04999]
POMC (126024045): pro-opiomelanocortin [K05228]
ATP2B2 (125998033): plasma membrane calcium-transporting ATPase 2 isoform X1 [K05850; EC 7.2.2.10]
125998817: LOW QUALITY PROTEIN: plasma membrane calcium-transporting ATPase 2-like [K05850; EC 7.2.2.10]
ATP2B3 (125999420): plasma membrane calcium-transporting ATPase 3 isoform X1 [K05850; EC 7.2.2.10]
ATP2B4 (126004171): plasma membrane calcium-transporting ATPase 4 isoform X1 [K05850; EC 7.2.2.10]
ATP2B1 (126022729): plasma membrane calcium-transporting ATPase 1 isoform X1 [K05850; EC 7.2.2.10]
PLCB1 (126017277): 1-phosphatidylinositol 4,5-bisphosphate phosphodiesterase beta-1 isoform X1 [K05858; EC 3.1.4.11]
PLCB3 (126017588): 1-phosphatidylinositol 4,5-bisphosphate phosphodiesterase beta-3 [K05858; EC 3.1.4.11]
PLCB4 (126018105): 1-phosphatidylinositol 4,5-bisphosphate phosphodiesterase beta-4 isoform X1 [K05858; EC 3.1.4.11]
PLCB2 (126024570): 1-phosphatidylinositol 4,5-bisphosphate phosphodiesterase beta-2 [K05858; EC 3.1.4.11]
CAMK4 (126001942): calcium/calmodulin-dependent protein kinase type IV [K05869; EC 2.7.11.17]
CREB1 (126008959): cyclic AMP-responsive element-binding protein 1 [K05870]
PRKD1 (125998436): serine/threonine-protein kinase D1 isoform X1 [K06070; EC 2.7.11.13]
PRKD3 (126023905): serine/threonine-protein kinase D3 [K06070; EC 2.7.11.13]
PRKD2 (126028285): serine/threonine-protein kinase D2 [K06070; EC 2.7.11.13]
LIPE (126028546): hormone-sensitive lipase [K07188; EC 3.1.1.79]
ADCY1 (126029834): adenylate cyclase type 1 [K08041; EC 4.6.1.1]
ADCY2 (126000769): adenylate cyclase type 2 [K08042; EC 4.6.1.1]
ADCY3 (126024026): adenylate cyclase type 3 [K08043; EC 4.6.1.1]
ADCY4 (126001049): adenylate cyclase type 4 [K08044; EC 4.6.1.1]
ADCY5 (126026247): adenylate cyclase type 5 [K08045; EC 4.6.1.1]
ADCY6 (126022668): adenylate cyclase type 6 [K08046; EC 4.6.1.1]
ADCY7 (126027080): adenylate cyclase type 7 [K08047; EC 4.6.1.1]
ADCY8 (125997104): adenylate cyclase type 8 isoform X1 [K08048; EC 4.6.1.1]
ADCY9 (126001221): adenylate cyclase type 9 [K08049; EC 4.6.1.1]
NR4A2 (126008842): nuclear receptor subfamily 4 group A member 2 [K08558]
CAMK1 (125998068): calcium/calmodulin-dependent protein kinase type 1 [K08794; EC 2.7.11.17]
CAMK1G (126003641): calcium/calmodulin-dependent protein kinase type 1G [K08794; EC 2.7.11.17]
CAMK1D (126013881): calcium/calmodulin-dependent protein kinase type 1D isoform X1 [K08794; EC 2.7.11.17]
126029708: calcium/calmodulin-dependent protein kinase type 1-like [K08794; EC 2.7.11.17]
CREB5 (126020515): cyclic AMP-responsive element-binding protein 5 [K09047]
CREB3 (126009210): LOW QUALITY PROTEIN: cyclic AMP-responsive element-binding protein 3 [K09048]
CREB3L2 (126012179): cyclic AMP-responsive element-binding protein 3-like protein 2 [K09048]
CREB3L1 (126017927): cyclic AMP-responsive element-binding protein 3-like protein 1 [K09048]
CREB3L4 (126020129): cyclic AMP-responsive element-binding protein 3-like protein 4 [K09048]
CREB3L3 (126029685): cyclic AMP-responsive element-binding protein 3-like protein 3 [K09048]
ATF6B (125996226): cyclic AMP-dependent transcription factor ATF-6 beta [K09049]
ATF1 (126022612): cyclic AMP-dependent transcription factor ATF-1 [K09053]
AGT (126013421): angiotensinogen [K09821]
NPR1 (126020789): atrial natriuretic peptide receptor 1 [K12323; EC 4.6.1.2]
NPPA (126011620): natriuretic peptide A [K12334]
LDLR (126030169): low-density lipoprotein receptor [K12473]
DAGLA (126017593): diacylglycerol lipase-alpha [K13806; EC 3.1.1.116]
DAGLB (126030398): diacylglycerol lipase-beta [K13806; EC 3.1.1.116]
SCARB1 (126002021): scavenger receptor class B member 1 isoform X1 [K13885]
ORAI1 (126000737): calcium release-activated calcium channel protein 1 [K16056]
STAR (126006453): steroidogenic acute regulatory protein, mitochondrial [K16931]
PRKCE (126023927): protein kinase C epsilon type isoform X1 [K18050; EC 2.7.11.13]
PDE2A (126018133): cGMP-dependent 3',5'-cyclic phosphodiesterase [K18283; EC 3.1.4.17]
PRKCB (126030861): protein kinase C beta type isoform X1 [K19662; EC 2.7.11.13]
PRKCG (126027978): protein kinase C gamma type [K19663; EC 2.7.11.13]
